Pathway: Linoleic acid metabolism - Solanum tuberosum (potato)
KEGG pathway sot00591
Organism: Solanum tuberosum (potato) (Eukaryotes > Plants > Eudicots > Nightshade family)
Derived from the reference map by orthology, which does not show that the pathway is active here.
Class: Metabolism > Lipid metabolism

[Reactions]
  Phosphatidylcholine => Linoleate. Phosphatidylcholine + H2O <=> 1-Acyl-sn-glycero-3-phosphocholine + Linoleate (R07064, EC 3.1.1.4). Catalysed by secretory phospholipase A2: 102583349; TAG lipase / steryl ester hydrolase / phospholipase A2 / LPA acyltransferase: 102603740, 102582532.
  Linoleate => (9Z,11E)-(13S)-13-Hydroperoxyoctadeca-9,11-dienoic acid. Linoleate + Oxygen <=> (9Z,11E)-(13S)-13-Hydroperoxyoctadeca-9,11-dienoic acid (R03626, EC 1.13.11.12). Catalysed by lipoxygenase: 102594007, 102583480, 102586366, 102588373, 102596456, LOX-H1 (102596122), LOX-H3 (102597498).
  Linoleate => 9(S)-HPODE. Linoleate + Oxygen <=> 9(S)-HPODE (R07057, EC 1.13.11.58). Catalysed by linoleate 9S-lipoxygenase: 102589305, 102593728, POTLX-3 (102577714), 102590626, 102590288, LOX1 (102602192), LOX1 (102598541), 102577615, 102603362, 102590972, 102594942, LOX (102602528).
